1,6-anhydro-N-acetylmuramate degradation in Luteibacter yeojuensis

Class: Amino-sugar metabolism. Proteins placed by automatic annotation (unreviewed entries).

Member: anhydro-N-acetylmuramic acid kinase (EC 2.7.1.170). Genes: anmK (VI08_16700, A0A0F3KAW1), anmK (HBF32_14855, A0A7X5QWL7)
  1,6-anhydro-N-acetyl-beta-muramate + ATP + H2O = N-acetyl-D-muramate 6-phosphate + ADP + H(+) [RHEA:24952]
